# TGF-beta signaling pathway - Eucyclogobius newberryi (tidewater goby)
KEGG pathway eny04350
Organism: Eucyclogobius newberryi (tidewater goby) (Eukaryotes > Animals > Fishes > other Teleostei)
The steps and any description are KEGG's general ones. This genome's genes are matched to them by orthology.
Class: Environmental Information Processing > Signal transduction

The transforming growth factor-beta (TGF-beta) family members, which include TGF-betas, activins and bone morphogenetic proteins (BMPs), are structurally related secreted cytokines found in species ranging from worms and insects to mammals. A wide spectrum of cellular functions such as proliferation, apoptosis, differentiation and migration are regulated by TGF-beta family members. TGF-beta family member binds to the Type II receptor and recruits Type I, whereby Type II receptor phosphorylates and activates Type I. The Type I receptor, in turn, phosphorylates receptor-activated Smads ( R-Smads: Smad1, Smad2, Smad3, Smad5, and Smad8). Once phosphorylated, R-Smads associate with the co-mediator Smad, Smad4, and the heteromeric complex then translocates into the nucleus. In the nucleus, Smad complexes activate specific genes through cooperative interactions with other DNA-binding and coactivator (or co-repressor) proteins.

Interactions and regulation (reference wiring, genes placed by orthology)
* Key: -> activation, -| inhibition, => induced expression, =| repressed expression, --- binding, -+- dissociation, ..> indirect effect, -/- lost interaction, ... state change.
* bmp2b group (bmp2b, admp, bmp16, bmp4, bmp6, 140369433 [BMP2]) -> bmpr1aa/bmpr1bb/140346549 [BMPR1B]
* bmpr1aa/bmpr1bb/140346549 [BMPR1B] -> smad1/smad5/smad9 (phosphorylation)
* bmpr1aa/bmpr1bb/140346549 [BMPR1B] --- 140362506 [ACVR2A]; neo1a
* smad1/smad5/smad9 => 140373807 [HAMP]/140373838 [HAMP]
* Fe3+ --- tfa
* rgma/rgmd/rgmb --- bmpr1aa/bmpr1bb/140346549 [BMPR1B]
* grem2a/grem1a/grem1b -| admp group (bmp2b, admp, bmp16, bmp4, bmp5, bmp6, bmp7b, bmp8a, gdf5, gdf6b, gdf6a, amh, 140369433 [BMP2], 140365515 [BMP7])
* nbl1 -| admp group
* chrd -| admp group
* bmp16 group (bmp2b, admp, bmp16, bmp4, 140369433 [BMP2]) -> bmpr1aa/bmpr1bb/140346549 [BMPR1B]
* nog1/nog2 -| admp group
* bambia -| bmpr1aa/bmpr1bb/140346549 [BMPR1B]
* smad1/smad5/smad9 => id1 group (id1, id2a, id3, id4)
* mapk1/mapk3 -| smad1/smad5/smad9; smad2/140346387 [SMAD2]/140381749 [SMAD3]
* lemd3 -| smad1/smad5/smad9; smad2/140346387 [SMAD2]/140381749 [SMAD3]
* thbs1b/140370868 [THBS1] -| 140348240 [LTBP1]
* 140348240 [LTBP1] -| tgfb1a group (tgfb1a, tgfb5, tgfb2, tgfb3, 140357448 [TGFB3])
* tgfb1a group -> tgfbr2l/tgfbr2b/140362045 [TGFBR2]
* tgfbr2l/tgfbr2b/140362045 [TGFBR2] -> rhoab/140365729 [RHOA]; ppp2r1bb/ppp2cab/140354063 [PPP2C]
* ppp2r1bb/ppp2cab/140354063 [PPP2C] -> rps6kb1a/rps6kb1b/140377606 [RPS6KB] (dephosphorylation)
* rhoab/140365729 [RHOA] -> rock1
* dcn -| tgfb1a group
* tnfa -> smad6b/140381525 [SMAD6] (indirect effect)
* smad6b/140381525 [SMAD6] -| smad2/140346387 [SMAD2]/140381749 [SMAD3]; smad1/smad5/smad9
* bambia -| tgfbr1b
* tgfbr1b -> smad2/140346387 [SMAD2]/140381749 [SMAD3] (phosphorylation)
* zfyve9b/zfyve9a/zfyve16 -+- smad2/140346387 [SMAD2]/140381749 [SMAD3]
* smad2/140346387 [SMAD2]/140381749 [SMAD3] -> the complex of tfdp1a + e2f4/e2f5/140380967 [E2F4_5] + rbl1/140381195 [RBL1]
* the complex of tfdp1a + e2f4/e2f5/140380967 [E2F4_5] + rbl1/140381195 [RBL1] =| myca
* myca -| cdkn2
* the complex of skp1 + 140364370 [CUL1] + rbx1/140367229 [RBX1] -| smad2/140346387 [SMAD2]/140381749 [SMAD3]
* skia/skib --- the complex of ncor1 + skila + sin3aa/140380634 [SIN3A]
* fmoda/140362462 [FMOD] -| tgfb1a group
* emp3b/140366270 [EMP3] --- tgfbr2l/tgfbr2b/140362045 [TGFBR2]
* lrrc32/nrros/140347113 [LRRC32] -> tgfb1a group (binding/association)
* tgif1 -| smad2/140346387 [SMAD2]/140381749 [SMAD3]
* the complex of sp1 + ep300b group (ep300b, ep300a, crebbpa, 140358471 [EP300]) => cdkn2
* fsta -| 140379317 [INHBA]
* 140379317 [INHBA] -> 140362506 [ACVR2A]/140356028 [ACVR2B]/140364914 [ACVR2B]
* 140379317 [INHBA] -| tgfb1a group; spaw/ndr2/140367166 [NODAL]
* spaw/ndr2/140367166 [NODAL] -> 140362506 [ACVR2A]/140356028 [ACVR2B]/140364914 [ACVR2B]
* lft1 -| tgfb1a group; spaw/ndr2/140367166 [NODAL]
* bambia -| acvr1ba/140366076 [ACVR1B]
* acvr1ba/140366076 [ACVR1B] -> smad2/140346387 [SMAD2]/140381749 [SMAD3] (phosphorylation)
* acvr1ba/acvr1c/140366076 [ACVR1B] -> smad2/140346387 [SMAD2]/140381749 [SMAD3] (phosphorylation)
* smad2/140346387 [SMAD2]/140381749 [SMAD3] => pitx2

Genes
* skp1 (140360706): S-phase kinase-associated protein 1 [K03094]
* tnfa (140361910): tumor necrosis factor superfamily, member 2 [K03156]
* 140364370: cullin 1 [K03347]
* ppp2r1bb (140377699): serine/threonine-protein phosphatase 2A regulatory subunit A [K03456]
* rbx1 (140357743): E3 ubiquitin-protein ligase RBX1 [K03868; EC 2.3.2.32]
* 140367229: E3 ubiquitin-protein ligase RBX1 [K03868; EC 2.3.2.32]
* mapk1 (140346406): mitogen-activated protein kinase 1/3 [K04371; EC 2.7.11.24]
* mapk3 (140357957): mitogen-activated protein kinase 1/3 [K04371; EC 2.7.11.24]
* myca (140364729): Myc proto-oncogene protein [K04377]
* 140354063: serine/threonine-protein phosphatase 2A catalytic subunit beta isoform-like [K04382; EC 3.1.3.16]
* ppp2cab (140360700): serine/threonine-protein phosphatase 2A catalytic subunit alpha isoform [K04382; EC 3.1.3.16]
* tgfbr2l (140360013): TGF-beta receptor type-2 [K04388; EC 2.7.11.30]
* 140362045: TGF-beta receptor type-2 [K04388; EC 2.7.11.30]
* tgfbr2b (140374328): TGF-beta receptor type-2 [K04388; EC 2.7.11.30]
* 140358471: E1A/CREB-binding protein [K04498; EC 2.3.1.48]
* ep300b (140358722): E1A/CREB-binding protein [K04498; EC 2.3.1.48]
* ep300a (140368808): E1A/CREB-binding protein [K04498; EC 2.3.1.48]
* crebbpa (140377078): E1A/CREB-binding protein [K04498; EC 2.3.1.48]
* 140346387: mothers against decapentaplegic homolog 2 [K04500]
* smad2 (140367255): mothers against decapentaplegic homolog 2 [K04500]
* rhoab (140357110): rho-related GTP-binding protein RhoA-B [K04513]
* 140365729: transforming protein RhoA [K04513]
* rock1 (140356628): Rho-associated protein kinase 1 [K04514; EC 2.7.11.39]
* ncor1 (140361039): nuclear receptor co-repressor 1 [K04650]
* chrd (140368713): chordin [K04657]
* nog1 (140357607): noggin [K04658]
* nog2 (140368625): noggin [K04658]
* dcn (140368172): decorin [K04660]
* fsta (140346538): follistatin [K04661]
* bmp4 (140370482): bone morphogenetic protein 4 [K04662]
* bmp5 (140351330): bone morphogenetic protein 5 [K04663]
* gdf5 (140365568): growth differentiation factor 5 [K04664]
* amh (140353926): anti-mullerian hormone [K04665]
* spaw (140346929): nodal [K04666]
* 140367166: nodal [K04666]
* ndr2 (140369415): nodal [K04666]
* 140379317: inhibin beta A chain [K04667]
* lft1 (140365317): left-right determination factor [K04668]
* 140362506: activin receptor type-2A [K04670; EC 2.7.11.30]
* bmpr1aa (140350978): bone morphogenetic protein receptor type-1A [K04673; EC 2.7.11.30]
* tgfbr1b (140364777): TGF-beta receptor type-1 [K04674; EC 2.7.11.30]
* smad1 (140377341): mothers against decapentaplegic homolog 1 [K04676]
* smad6b (140348614): mothers against decapentaplegic homolog 6 [K04677]
* 140381525: mothers against decapentaplegic homolog 6 [K04677]
* zfyve9b (140353577): MAD, mothers against decapentaplegic interacting protein [K04679]
* zfyve9a (140355984): MAD, mothers against decapentaplegic interacting protein [K04679]
* zfyve16 (140367684): MAD, mothers against decapentaplegic interacting protein [K04679]
* id1 (140365506): DNA-binding protein inhibitor ID1 [K04680]
* rbl1 (140365373): retinoblastoma-like protein 1 [K04681]
* 140381195: retinoblastoma-like protein 1 [K04681]
* e2f4 (140349071): transcription factor E2F4/5 [K04682]
* e2f5 (140356078): transcription factor E2F4/5 [K04682]
* 140380967: transcription factor E2F4/5 [K04682]
* tfdp1a (140359651): transcription factor Dp-1 [K04683]
* sp1 (140365548): transcription factor Sp1 [K04684]
* cdkn2 (140377742): cyclin-dependent kinase inhibitor 2B [K04685]
* pitx2 (140349107): paired-like homeodomain transcription factor 2 [K04686]
* rps6kb1a (140361082): ribosomal protein S6 kinase beta [K04688; EC 2.7.11.1]
* rps6kb1b (140374353): ribosomal protein S6 kinase beta [K04688; EC 2.7.11.1]
* 140377606: ribosomal protein S6 kinase beta [K04688; EC 2.7.11.1]
* neo1a (140381696): neogenin [K06766]
* fbn1 (140381563): fibrillin 1 [K06825]
* rgmb (140346603): RGM domain family member B [K06847]
* 140362462: fibromodulin [K08121]
* fmoda (140366097): fibromodulin [K08121]
* bambia (140364819): BMP and activin membrane-bound inhibitor [K10162]
* sin3aa (140348629): paired amphipathic helix protein Sin3a [K11644]
* 140380634: paired amphipathic helix protein Sin3a [K11644]
* tgfb1a (140366091): transforming growth factor beta-1 [K13375]
* tgfb5 (140351744): transforming growth factor beta-2 [K13376]
* tgfb2 (140374475): transforming growth factor beta-2 [K13376]
* 140357448: transforming growth factor beta-3 [K13377]
* tgfb3 (140370789): transforming growth factor beta-3 [K13377]
* acvr1ba (140363410): activin receptor type-1B [K13567; EC 2.7.11.30]
* 140366076: activin receptor type-1B [K13567; EC 2.7.11.30]
* acvr1c (140359434): activin receptor type-1C [K13568; EC 2.7.11.30]
* 140346549: bone morphogenetic protein receptor type-1B [K13578; EC 2.7.11.30]
* bmpr1bb (140366871): bone morphogenetic protein receptor type-1B [K13578; EC 2.7.11.30]
* 140356028: activin receptor type-2B-like [K13596; EC 2.7.11.30]
* 140364914: activin receptor type-2B-like [K13596; EC 2.7.11.30]
* tfa (140356507): transferrin [K14736]
* bmp6 (140364457): bone morphogenetic protein 6 [K16620]
* bmp7b (140362772): bone morphogenetic protein 7 [K16621]
* 140365515: bone morphogenetic protein 7 [K16621]
* bmp8a (140362140): bone morphogenetic protein 8 [K16622]
* smad5 (140370072): mothers against decapentaplegic homolog 5 [K16790]
* smad9 (140360600): mothers against decapentaplegic homolog 9 [K16791]
* thbs1b (140360486): thrombospondin 1 [K16857]
* 140370868: thrombospondin 1 [K16857]
* id2a (140370717): DNA-binding protein inhibitor ID2 [K17693]
* id3 (140370616): DNA-binding protein inhibitor ID3 [K17694]
* id4 (140373519): DNA-binding protein inhibitor ID4 [K17695]
* skila (140356069): Ski-like protein [K18499]
* tgif1 (140364666): homeobox protein TGIF1 [K19383]
* lemd3 (140367047): (RefSeq) inner nuclear membrane protein Man1 [K19410]
* nbl1 (140365705): neuroblastoma suppressor of tumorigenicity 1 [K19558]
* 140348240: latent transforming growth factor beta binding protein 1 [K19559]
* gdf6b (140361467): growth differentiation factor 6 [K20012]
* gdf6a (140374270): growth differentiation factor 6 [K20012]
* bmp2b (140355036): bone morphogenetic protein 2 [K21283]
* admp (140355662): bone morphogenetic protein 2 [K21283]
* 140369433: bone morphogenetic protein 2 [K21283]
* bmp16 (140378005): bone morphogenetic protein 2 [K21283]
* rgma (140349466): repulsive guidance molecule A [K23096]
* rgmd (140353636): repulsive guidance molecule A [K23096]
* 140373807: hepcidin-like [K23106]
* 140373838: hepcidin-like [K23106]
* grem2a (140350909): gremlin [K23318]
* grem1a (140360554): gremlin [K23318]
* grem1b (140370448): gremlin [K23318]
* 140381749: mothers against decapentaplegic homolog 3 [K23605]
* emp3b (140362385): epithelial membrane protein 3 [K26257]
* 140366270: epithelial membrane protein 3 [K26257]
* 140347113: transforming growth factor beta activator LRRC32 [K26316]
* lrrc32 (140361263): transforming growth factor beta activator LRRC32 [K26316]
* nrros (140364418): transforming growth factor beta activator LRRC33 [K26317]
* skia (140363030): Ski oncogene [K26503]
* skib (140365901): Ski oncogene [K26503]
